Organism: Spirodela polyrhiza
Source: MapMan bin assignment (MapMan store resource 545)

Ceramide glucosyltransferase (2):
spipo5g0072600, spipo0g0016000

Fatty acid 2-hydroxylase (6):
spipo13g0050300 spipo13g0050100 spipo13g0049800 spipo0g0178000 spipo13g0049900 spipo30g0013000

Glycosylinositol phosphorylceramide (GIPC) (6):
spipo0g0043200 spipo0g0043300 spipo16g0053300 spipo23g0004100 spipo2g0097800 spipo7g0008900

MapMan bin: Lipid metabolism > sphingolipid metabolism > complex sphingolipid biosynthesis
Identifier: 5.4.3
Parent bin: Lipid metabolism > sphingolipid metabolism
Child terms with annotated genes: Lipid metabolism > sphingolipid metabolism > complex sphingolipid biosynthesis > ceramide glucosyltransferase (GCS) (2); Lipid metabolism > sphingolipid metabolism > complex sphingolipid biosynthesis > sphingolipid fatty acid 2-hydroxylase (FAH) (6); Lipid metabolism > sphingolipid metabolism > complex sphingolipid biosynthesis > glycosylinositol phosphorylceramide (GIPC) biosynthesis (6)
